1296.67 (emmamglass/ProbioticsAndWomensHealth): Terpenoid backbone biosynthesis
Organism: Mammaliicoccus sciuri
16 reactions and 17 genes.
The model file names no subsystems; reactions are grouped by the subsystem or pathway that their identifiers have in BiGG, VMH, KEGG or MetaCyc, so a group may be only a fragment of its pathway.
Gene identifiers with a prefix, such as sscu:CEP64_00090, appear to be sequence matches in KEGG and can belong to other species.

reaction | equation | compartment | EC | gene rule | PMID
Atp:(R)-5-Phosphomevalonate Phosphotransferase | 5-phosphomevalonate + ATP + H+ ⇌ 5-diphosphomevalonate + ADP | cytosol | 2.7.4.2 | sscu:CEP64_00090 | -
Atp:(R)-5-Diphosphomevalonate Carboxy-Lyase (Adding Atp; Isopentenyl-Diphosphate-Forming) | 5-diphosphomevalonate + ATP → Isopentenyldiphosphate + ADP + Phosphate + CO2 | cytosol | 4.1.1.33 | sscu:CEP64_00095 | -
Isopentenylpyrophosphate Isomerase | Isopentenyldiphosphate ⇌ DMAPP | cytosol | 5.3.3.2 | sscu:CEP64_00110 or mtab:MTABA_v1c05180 | -
(2E,6E)-farnesyl diphosphate synthetase | Isopentenyldiphosphate + DMAPP → PPi + H+ + Geranyldiphosphate | cytosol | 2.5.1.1 | sscu:CEP64_05705 | -
(2E,6E)-farnesyl diphosphate synthase | Geranyldiphosphate + Isopentenyldiphosphate → Farnesyldiphosphate + PPi + H+ | cytosol | 2.5.1.10 | sscu:CEP64_05705 | -
Trans,Trans-Farnesyl-Diphosphate:Isopentenyl-Diphosphate Farnesyltranstransferase | Isopentenyldiphosphate + Farnesyldiphosphate → Geranylgeranyl diphosphate + PPi + H+ | cytosol | 2.5.1.29 | sscu:CEP64_05705 | -
Heppp Synthase | 4 Isopentenyldiphosphate + Farnesyldiphosphate → all-trans-Heptaprenyl diphosphate + 4 PPi + 4 H+ | cytosol | 2.5.1.30 | sscu:CEP64_05965 | -
Hexaprenyl-Diphosphate Synthase [(2E,6E)-Farnesyl-Diphosphate Specific] | 3 Isopentenyldiphosphate + Farnesyldiphosphate → all-trans-Hexaprenyl diphosphate + 3 PPi + 3 H+ | cytosol | 2.5.1.83 | ag:BAA25266 | -
Di-Trans,Poly-Cis-Decaprenyl-Diphosphate:Isopentenyl-Diphosphate | trans,trans,cis-Geranylgeranyl diphosphate + 7 Isopentenyldiphosphate → 7 PPi + 7 H+ + Bactoprenyl diphosphate | cytosol | 2.5.1.31 | sscu:CEP64_07205 | -
(E)-4-hydroxy-3-methylbut-2-en-1-yl-diphosphate:oxidized ferredoxin | 2-C-methyl-D-erythritol2-4-cyclodiphosphate + 2 H+ + 2 Reducedferredoxin ⇌ H2O + 1-Hydroxy-2-methyl-2-butenyl 4-diphosphate + 2 Oxidizedferredoxin | cytosol | 1.17.7.1 | sscu:CEP64_05505 or azz:DEW08_08080 | -
(E)-4-hydroxy-3-methylbut-2-en-1-yl diphosphate reductase | 1-Hydroxy-2-methyl-2-butenyl 4-diphosphate + NADH + H+ → DMAPP + H2O + NAD | cytosol | 1.17.1.2 | mtho:MOTHE_c13140 or sth:STH1670 or sscu:CEP64_05470 | -
(E)-4-hydroxy-3-methylbut-2-en-1-yl diphosphate reductase | NADPH + H+ + 1-Hydroxy-2-methyl-2-butenyl 4-diphosphate → Isopentenyldiphosphate + H2O + NADP | cytosol | 1.17.1.2 | mtho:MOTHE_c13140 or sth:STH1670 or sscu:CEP64_05470 | -
2-C-methyl-D-erythritol 2,4-cyclodiphosphate synthase | CMP + 2-C-methyl-D-erythritol2-4-cyclodiphosphate → 2-phospho-4--cytidine5-diphospho-2-C-methyl-D-erythritol | cytosol | 4.6.1.12 | sscu:CEP64_11650 | -
Cdp-Me Kinase | 4--cytidine5-diphospho-2-C-methyl-D-erythritol + ATP ⇌ ADP + H+ + 2-phospho-4--cytidine5-diphospho-2-C-methyl-D-erythritol | cytosol | 2.7.1.148 | sscu:CEP64_11905 | -
1-Deoxy-D-xylulose-5-phosphate isomeroreductase | 2-C-methyl-D-erythritol4-phosphate + NADP ⇌ NADPH + H+ + 1-deoxy-D-xylulose5-phosphate | cytosol | 1.1.1.267 | sscu:CEP64_07195 | -
Hydroxymethylglutaryl-Coa Reductase | Mevalonic acid + 2 NAD + CoA ⇌ 2 NADH + 2 H+ + HMG-CoA | cytosol | 1.1.1.88 | sscu:CEP64_13560 | -

Genes: mtho:MOTHE_c13140, sth:STH1670, sscu:CEP64_05470, sscu:CEP64_00110, mtab:MTABA_v1c05180, sscu:CEP64_05705, sscu:CEP64_05965, sscu:CEP64_00090, sscu:CEP64_05505, azz:DEW08_08080, sscu:CEP64_07205, ag:BAA25266, sscu:CEP64_11650, sscu:CEP64_07195, sscu:CEP64_11905, sscu:CEP64_00095, sscu:CEP64_13560